# Protein export - Camelus bactrianus (Bactrian camel)
KEGG pathway cbai03060
Organism: Camelus bactrianus (Bactrian camel) (Eukaryotes > Animals > Mammals > Artiodactyla)
Derived from the reference map by orthology, which does not show that the pathway is active here.
Class: Genetic Information Processing > Folding, sorting and degradation

Genes
GET3 (105068337): ATPase ASNA1 [K01551; EC 7.3.2.7, 7.3.-.-]
SRP14 (105076888): signal recognition particle subunit SRP14 [K03104]
SRP19 (105082032): signal recognition particle subunit SRP19 [K03105]
SRP54 (105079148): signal recognition particle 54 kDa protein [K03106; EC 3.6.5.4]
SRP68 (105065632): signal recognition particle subunit SRP68 [K03107]
SRP72 (105077684): signal recognition particle subunit SRP72 [K03108]
SRP9 (105083927): signal recognition particle subunit SRP9 [K03109]
OXA1L (105068761): mitochondrial inner membrane protein OXA1L [K03217]
SEC61B (105067393): protein transport protein Sec61 subunit beta [K09481]
HSPA5 (105069906): 78 kDa glucose-regulated protein [K09490; EC 5.6.1.10]
SEC63 (105077096): translocation protein SEC63 [K09540]
IMMP1L (105076537): mitochondrial inner membrane protease subunit 1 [K09647; EC 3.4.21.-]
IMMP2L (105063171): mitochondrial inner membrane protease subunit 2 [K09648; EC 3.4.21.-]
SEC61A2 (105067995): protein transport protein Sec61 subunit alpha isoform 2 [K10956]
SEC61A1 (105073956): protein transport protein Sec61 subunit alpha isoform 1 [K10956]
SRPRB (105063254): signal recognition particle receptor subunit beta [K12272]
SEC62 (105066685): translocation protein SEC62 [K12275]
SPCS1 (105080299): signal peptidase complex subunit 1 [K12946; EC 3.4.-.-]
SPCS2 (105083349): signal peptidase complex subunit 2 [K12947; EC 3.4.-.-]
SPCS3 (105067707): signal peptidase complex subunit 3 [K12948; EC 3.4.-.-]
SEC11A (105069093): signal peptidase complex catalytic subunit SEC11A isoform X1 [K13280; EC 3.4.21.89]
SEC11C (105073914): signal peptidase complex catalytic subunit SEC11C [K13280; EC 3.4.21.89]
SRPRA (105074186): signal recognition particle receptor subunit alpha [K13431]
SGTA (105078168): small glutamine-rich tetratricopeptide repeat-containing protein alpha [K16365]
GET1 (105081113): tail-anchored protein insertion receptor WRB isoform X1 [K22384]
GET4 (105077873): Golgi to ER traffic protein 4 homolog [K23387]
UBL4B (105063710): ubiquitin-like protein 4B [K23388]
105074577: LOW QUALITY PROTEIN: uncharacterized protein LOC105074577 [K23388]
UBL4A (105076056): ubiquitin-like protein 4A [K23388]
BAG6 (105074070): large proline-rich protein BAG6 [K23390]
TMEM208 (105074819): transmembrane protein 208 isoform X1 [K27164]
